# Protein translocation > chloroplast > inner envelope Sec2 post-import insertion system > component SecE2

Organism: Cucumis sativus
Source: MapMan bin assignment (MapMan store resource 536)

Genes assigned to this bin (1):
- csav3_7g001160

Identifier: 23.1.4.3
Parent bin: Protein translocation > chloroplast > inner envelope Sec2 post-import insertion system
